Fatty acid biosynthesis in Phocaeicola massiliensis B84634 = Timone 84634 = DSM 17679 = JCM 13223

Class: Lipid metabolism. Proteins placed by automatic annotation (unreviewed entries).

Member: beta-ketoacyl-[acyl-carrier-protein] synthase III (EC 2.3.1.180). Genes: fabH (HMPREF1534_02408, U6REY7)
  malonyl-[ACP] + acetyl-CoA + H(+) = 3-oxobutanoyl-[ACP] + CO2 + CoA [RHEA:12080]
Member: 3-oxoacyl-[acyl-carrier-protein] reductase (EC 1.1.1.100). Genes: HMPREF1534_02354 (U6RDC3)
  a (3R)-hydroxyacyl-[ACP] + NADP(+) = a 3-oxoacyl-[ACP] + NADPH + H(+) [RHEA:17397]
Member: beta-ketoacyl-[acyl-carrier-protein] synthase I (EC 2.3.1.41); beta-ketoacyl-[acyl-carrier-protein] synthase II (EC 2.3.1.179). Genes: HMPREF1534_03665 (U6R7N6)
  a fatty acyl-[ACP] + malonyl-[ACP] + H(+) = a 3-oxoacyl-[ACP] + holo-[ACP] + CO2 [RHEA:22836]
  (9Z)-hexadecenoyl-[ACP] + malonyl-[ACP] + H(+) = 3-oxo-(11Z)-octadecenoyl-[ACP] + holo-[ACP] + CO2 [RHEA:55040]
Other members. Genes: acpP (HMPREF1534_03666, U6R7T4)
